MapMan bin: Protein biosynthesis > organelle machinery > plastidial ribosome biogenesis > large ribosomal subunit proteome > component uL16c
Species: Lotus japonicus
Database: MapMan bin assignment (MapMan store resource 543)
Identifier: 17.6.2.2.14
Parent bin: Protein biosynthesis > organelle machinery > plastidial ribosome biogenesis > large ribosomal subunit proteome

Genes assigned to this bin (1):
- rpl16 (ribosomal protein L16)
